Nicotinate and nicotinamide metabolism in Pyrococcus furiosus DSM 3638
Subsystem of KBase model GCF_000007305.1, a genome-scale metabolic model of Pyrococcus furiosus DSM 3638. It holds 9 reactions and 8 genes.
The model file names no subsystems; reactions are grouped by the subsystem or pathway that their identifiers have in BiGG, VMH, KEGG or MetaCyc, so a group may be only a fragment of its pathway.

- H2O + Nicotinamide → NH3 + Niacin in the cytosol. Nicotinamide amidohydrolase (EC 3.5.1.19, 3.5.1.4), encoded by PF_RS05540.
- PPi + Nicotinate ribonucleotide ⇌ PRPP + Niacin in the cytosol. Nicotinate D-ribonucleotide:diphosphate phosphoribosyltransferase (EC 2.4.2.11), encoded by PF_RS09620.
- H+ + PRPP + Quinolinate → CO2 + PPi + Nicotinate ribonucleotide in the cytosol. Nicotinate-nucleotide:pyrophosphate phosphoribosyltransferase (carboxylating) (EC 2.4.2.19), encoded by nadC.
- ATP + Nicotinate ribonucleotide → PPi + Deamido-NAD in the cytosol. ATP:nicotinamide-nucleotide adenylyltransferase (EC 2.7.7.1, 2.7.7.18), no gene assigned.
- ATP + NH3 + Deamido-NAD → NAD + PPi + AMP + 2 H+ in the cytosol. deamido-NAD+:ammonia ligase (AMP-forming) (EC 6.3.1.5, 6.3.5.1), encoded by PF_RS00490.
- ATP + Nicotinamide ribonucleotide ⇌ NAD + PPi in the cytosol. ATP:nicotinamide-nucleotide adenylyltransferase (EC 2.7.7.1, 2.7.7.18), encoded by PF_RS02355.
- ATP + NAD ⇌ NADP + ADP + H+ in the cytosol. ATP:NAD+ 2'-phosphotransferase (EC 2.7.1.23), encoded by PF_RS05530.
- O2 + L-Aspartate → H2O2 + H+ + Iminoaspartate in the cytosol. L-aspartate:oxygen oxidoreductase (EC 1.4.3.16), encoded by PF_RS09980.
- Glycerone-phosphate + Iminoaspartate → 2 H2O + Phosphate + Quinolinate in the cytosol. glycerone phosphate:iminosuccinate alkyltransferase (cyclizing) (EC 2.5.1.72), encoded by nadA.